Pathway: Selenocompound metabolism - Runella rosea
KEGG pathway run00450
Organism: Runella rosea (Prokaryotes > Bacteria > Bacteroidota > Runella)
Projected from a reference pathway through KEGG orthologs, so not all of it need apply to this organism.
Class: Metabolism > Metabolism of other amino acids

[Reactions]
- L-Selenocysteine => L-Alanine + Hydrogen selenide. L-Selenocysteine + Reduced acceptor <=> Hydrogen selenide + L-Alanine + Acceptor (R03599, EC 4.4.1.16). Catalysed by cysteine desulfurase / selenocysteine lyase: DR864_26960.
- Selenate => Adenylyl selenate. ATP + Selenate <=> Diphosphate + Adenylyl selenate (R04929, EC 2.7.7.4). Catalysed by sulfate adenylyltransferase subunit 1: DR864_19455; sulfate adenylyltransferase subunit 2: DR864_19450.
- L-Selenocysteine => L-Selenocystathionine. O-Phosphorylhomoserine + L-Selenocysteine <=> L-Selenocystathionine + Orthophosphate (R04944, EC 2.5.1.48). Catalysed by cystathionine gamma-synthase: DR864_04885.
- L-Selenocystathionine => Selenohomocysteine. L-Selenocystathionine + H2O <=> Selenohomocysteine + Ammonia + Pyruvate (R04941, EC 4.4.1.13). Catalysed by cysteine-S-conjugate beta-lyase: DR864_04135.
- Selenohomocysteine => L-Selenomethionine. Selenohomocysteine + 5-Methyltetrahydropteroyltri-L-glutamate <=> L-Selenomethionine + Tetrahydropteroyltri-L-glutamate (R09365, EC 2.1.1.13, 2.1.1.14). Catalysed by 5-methyltetrahydrofolate--homocysteine methyltransferase: DR864_27475; 5-methyltetrahydropteroyltriglutamate--homocysteine methyltransferase: DR864_04280, DR864_04600.
- L-Selenomethionine => Selenomethionyl-tRNA(Met). ATP + L-Selenomethionine + tRNA(Met) <=> AMP + Diphosphate + Selenomethionyl-tRNA(Met) (R04773, EC 6.1.1.10). Catalysed by methionyl-tRNA synthetase: DR864_24185.
- L-Selenocysteine => L-Selenocystathionine. O-Succinyl-L-homoserine + L-Selenocysteine <=> L-Selenocystathionine + Succinate (R04946, EC 2.5.1.48). Catalysed by cystathionine gamma-synthase: DR864_04885.
- Selenite => Hydrogen selenide. Hydrogen selenide + 3 NADP+ + 3 H2O <=> Selenite + 3 NADPH + 5 H+ (R03596, EC 1.8.1.9). Catalysed by thioredoxin reductase (NADPH): DR864_08640, trxB (DR864_24415).
- Methylselenic acid => Methaneselenol. 2 NADPH + 2 H+ + Methylselenic acid <=> 2 NADP+ + 2 H2O + Methaneselenol (R09372, EC 1.8.1.9). Catalysed by thioredoxin reductase (NADPH): DR864_08640, trxB.
